Pathway: Phenylalanine, tyrosine and tryptophan biosynthesis - Pseudomonas vesperimontis
KEGG pathway pvq00400
Organism: Pseudomonas vesperimontis (Prokaryotes > Bacteria > other Gammaproteobacteria > Pseudomonas)
The steps and any description are KEGG's general ones. This genome's genes are matched to them by orthology.
Only part of this genome's gene assignments is listed here.
Class: Metabolism > Amino acid metabolism

[Reactions]
2-Dehydro-3-deoxy-D-arabino-heptonate 7-phosphate => 3-Dehydroquinate. 2-Dehydro-3-deoxy-D-arabino-heptonate 7-phosphate <=> 3-Dehydroquinate + Orthophosphate (R03083, EC 4.2.3.4). Catalysed by 3-dehydroquinate synthase: aroB (WOB24_16055).
3-Dehydroquinate <=> 3-Dehydroshikimate. 3-Dehydroquinate <=> 3-Dehydroshikimate + H2O (R03084, EC 4.2.1.10). Catalysed by 3-dehydroquinate dehydratase II: aroQ (WOB24_15345).
Chorismate => Anthranilate. Chorismate + Ammonia <=> Anthranilate + Pyruvate + H2O (R00985, EC 4.1.3.27). Catalysed by anthranilate synthase component I: trpE (WOB24_02245).
Chorismate => Anthranilate. Chorismate + L-Glutamine <=> Anthranilate + Pyruvate + L-Glutamate (R00986, EC 4.1.3.27). Catalysed by anthranilate synthase component I: trpE.
Phenylpyruvate <=> L-Phenylalanine. L-Phenylalanine + 2-Oxoglutarate <=> Phenylpyruvate + L-Glutamate (R00694, EC 2.6.1.9). Catalysed by histidinol-phosphate aminotransferase: hisC (WOB24_11930), hisC (WOB24_14505).
3-(4-Hydroxyphenyl)pyruvate <=> L-Tyrosine. L-Tyrosine + 2-Oxoglutarate <=> 3-(4-Hydroxyphenyl)pyruvate + L-Glutamate (R00734, EC 2.6.1.9). Catalysed by histidinol-phosphate aminotransferase: hisC.
